7,8-dihydroneopterin triphosphate biosynthesis in Microbacterium thalassium

Class: Cofactor biosynthesis. Proteins placed by automatic annotation (unreviewed entries).

Sub-pathway: 7,8-dihydroneopterin triphosphate from GTP
Step 1 of 1: GTP cyclohydrolase I (EC 3.5.4.16). Genes: folE (HD594_000224, A0A7X0KTA2)
  GTP + H2O = 7,8-dihydroneopterin 3'-triphosphate + formate + H(+) [RHEA:17473]
